L-threonine degradation via oxydo-reductase pathway in Mangrovibacter plantisponsor

Class: Amino-acid degradation. Proteins placed by automatic annotation (unreviewed entries).

Sub-pathway: glycine from L-threonine
Step 1 of 2: L-threonine 3-dehydrogenase (EC 1.1.1.103). Genes: tdh (DES37_11353, A0A317PTW7)
  L-threonine + NAD(+) = (2S)-2-amino-3-oxobutanoate + NADH + H(+) [RHEA:13161]
Step 2 of 2: glycine C-acetyltransferase (EC 2.3.1.29). Genes: kbl (DES37_11354, A0A317PVY5)
  glycine + acetyl-CoA = (2S)-2-amino-3-oxobutanoate + CoA [RHEA:20736]
